Glycerophospholipid metabolism in Crotalus adamanteus

Class: Membrane lipid metabolism. Proteins placed by automatic annotation (unreviewed entries).

Member: glycerone-phosphate O-acyltransferase (EC 2.3.1.42). Genes: A0A0F7ZBN4
  dihydroxyacetone phosphate + hexadecanoyl-CoA = 1-hexadecanoylglycerone 3-phosphate + CoA [RHEA:40715]
  dihydroxyacetone phosphate + an acyl-CoA = a 1-acylglycerone 3-phosphate + CoA [RHEA:17657]
